L-arginine degradation via ADI pathway in Actinacidiphila oryziradicis

Class: Amino-acid degradation. Proteins placed by automatic annotation (unreviewed entries).

Sub-pathway: carbamoyl phosphate from L-arginine
Step 1 of 2: arginine deiminase (EC 3.5.3.6). Genes: arcA (FCI23_44075, A0A4U0RWM0)
  L-arginine + H2O = L-citrulline + NH4(+) [RHEA:19597]
